# Lysine biosynthesis - Corynebacterium atrinae
KEGG pathway catr00300
Organism: Corynebacterium atrinae (Prokaryotes > Bacteria > Actinomycetota > Corynebacterium)
Genes are placed on KEGG's reference pathway by orthology. The organism may not use every step.
Class: Metabolism > Amino acid metabolism

Lysine biosynthesis, succinyl-DAP pathway, aspartate => lysine (module M00016, complete in this genome)
Step 1: L-Aspartate => 4-Phospho-L-aspartate. ATP + L-Aspartate <=> ADP + 4-Phospho-L-aspartate (R00480, EC 2.7.2.4). Catalysed by aspartate kinase: lysC (CATRI_01075).
Step 2: 4-Phospho-L-aspartate => L-Aspartate 4-semialdehyde. L-Aspartate 4-semialdehyde + Orthophosphate + NADP+ <=> 4-Phospho-L-aspartate + NADPH + H+ (R02291, EC 1.2.1.11). Catalysed by aspartate-semialdehyde dehydrogenase: asd (CATRI_01080).
Step 3: L-Aspartate 4-semialdehyde => (2S,4S)-4-Hydroxy-2,3,4,5-tetrahydrodipicolinate. L-Aspartate 4-semialdehyde + Pyruvate <=> (2S,4S)-4-Hydroxy-2,3,4,5-tetrahydrodipicolinate + H2O (R10147, EC 4.3.3.7). Catalysed by 4-hydroxy-tetrahydrodipicolinate synthase: dapA (CATRI_07845), yagE (CATRI_11350).
Step 4: (2S,4S)-4-Hydroxy-2,3,4,5-tetrahydrodipicolinate => 2,3,4,5-Tetrahydrodipicolinate. 2,3,4,5-Tetrahydrodipicolinate + NAD+ + H2O <=> (2S,4S)-4-Hydroxy-2,3,4,5-tetrahydrodipicolinate + NADH + H+ (R04198, EC 1.17.1.8). Catalysed by 4-hydroxy-tetrahydrodipicolinate reductase: dapB (CATRI_07855). Alternatively: 2,3,4,5-Tetrahydrodipicolinate + NADP+ + H2O <=> (2S,4S)-4-Hydroxy-2,3,4,5-tetrahydrodipicolinate + NADPH + H+ (R04199, EC 1.17.1.8). Catalysed by 4-hydroxy-tetrahydrodipicolinate reductase: dapB.
Step 5: 2,3,4,5-Tetrahydrodipicolinate => N-Succinyl-2-L-amino-6-oxoheptanedioate. Succinyl-CoA + 2,3,4,5-Tetrahydrodipicolinate + H2O <=> CoA + N-Succinyl-2-L-amino-6-oxoheptanedioate (R04365, EC 2.3.1.117). Catalysed by 2,3,4,5-tetrahydropyridine-2,6-dicarboxylate N-succinyltransferase: dapD1 (CATRI_04755), dapD2 (CATRI_04765).
Step 6: N-Succinyl-2-L-amino-6-oxoheptanedioate <=> N-Succinyl-LL-2,6-diaminoheptanedioate. N-Succinyl-LL-2,6-diaminoheptanedioate + 2-Oxoglutarate <=> N-Succinyl-2-L-amino-6-oxoheptanedioate + L-Glutamate (R04475, EC 2.6.1.17). Catalysed by acetylornithine/N-succinyldiaminopimelate aminotransferase: argD (CATRI_06000); N-succinyldiaminopimelate aminotransferase: dapC (CATRI_03305).
Step 7: N-Succinyl-LL-2,6-diaminoheptanedioate => LL-2,6-Diaminoheptanedioate. N-Succinyl-LL-2,6-diaminoheptanedioate + H2O <=> Succinate + LL-2,6-Diaminoheptanedioate (R02734, EC 3.5.1.18). Catalysed by succinyl-diaminopimelate desuccinylase: dapE1 (CATRI_04770).
Step 8: LL-2,6-Diaminoheptanedioate <=> meso-2,6-Diaminoheptanedioate (R02735, EC 5.1.1.7). Catalysed by diaminopimelate epimerase: dapF (CATRI_07715).
Step 9: meso-2,6-Diaminoheptanedioate => L-Lysine. meso-2,6-Diaminoheptanedioate <=> L-Lysine + CO2 (R00451, EC 4.1.1.20). Catalysed by diaminopimelate decarboxylase: lysA (CATRI_05095).

Further reactions
* L-2-Amino-6-oxoheptanedioate <=> meso-2,6-Diaminoheptanedioate. meso-2,6-Diaminoheptanedioate + NADP+ + H2O <=> L-2-Amino-6-oxoheptanedioate + Ammonia + NADPH + H+ (R02755, EC 1.4.1.16). Catalysed by diaminopimelate dehydrogenase: ddh (CATRI_11280).
* meso-2,6-Diaminoheptanedioate => UDP-N-acetylmuramoyl-L-alanyl-gamma-D-glutamyl-meso-2,6-diaminopimelate. ATP + UDP-N-acetylmuramoyl-L-alanyl-D-glutamate + meso-2,6-Diaminoheptanedioate <=> ADP + Orthophosphate + UDP-N-acetylmuramoyl-L-alanyl-gamma-D-glutamyl-meso-2,6-diaminopimelate (R02788, EC 6.3.2.13). Catalysed by UDP-N-acetylmuramoyl-L-alanyl-D-glutamate--2,6-diaminopimelate ligase: murE (CATRI_08720).
* UDP-N-acetylmuramoyl-L-alanyl-gamma-D-glutamyl-meso-2,6-diaminopimelate => UDP-N-acetylmuramoyl-L-alanyl-D-glutamyl-6-carboxy-L-lysyl-D-alanyl-D-alanine. ATP + UDP-N-acetylmuramoyl-L-alanyl-gamma-D-glutamyl-meso-2,6-diaminopimelate + D-Alanyl-D-alanine <=> ADP + Orthophosphate + UDP-N-acetylmuramoyl-L-alanyl-D-glutamyl-6-carboxy-L-lysyl-D-alanyl-D-alanine (R04617, EC 6.3.2.10). Catalysed by UDP-N-acetylmuramoyl-tripeptide--D-alanyl-D-alanine ligase: murF (CATRI_08715).
* L-Homoserine <=> L-Aspartate 4-semialdehyde. L-Homoserine + NAD+ <=> L-Aspartate 4-semialdehyde + NADH + H+ (R01773, EC 1.1.1.3). Catalysed by homoserine dehydrogenase: hom (CATRI_05130).
* L-Homoserine <=> L-Aspartate 4-semialdehyde. L-Homoserine + NADP+ <=> L-Aspartate 4-semialdehyde + NADPH + H+ (R01775, EC 1.1.1.3). Catalysed by homoserine dehydrogenase: hom.

Modules complete in this genome
* Lysine biosynthesis, DAP dehydrogenase pathway, aspartate => lysine (M00526)
* Lysine biosynthesis, succinyl-DAP pathway, aspartate => lysine (M00016)
